Fatty acid beta-oxidation in Halosimplex carlsbadense 2-9-1

Class: Lipid metabolism. Proteins placed by automatic annotation (unreviewed entries).

Other members. Genes: C475_12085 (M0CP08)
